Pyrroloquinoline quinone biosynthesis in Pseudonocardia broussonetiae

Class: Cofactor biosynthesis. Proteins placed by automatic annotation (unreviewed entries).

Member: pyrroloquinoline-quinone synthase (EC 1.3.3.11). Genes: pqqC (HOP40_27975, A0A6M6JP97)
  6-(2-amino-2-carboxyethyl)-7,8-dioxo-1,2,3,4,7,8-hexahydroquinoline-2,4-dicarboxylate + 3 O2 = pyrroloquinoline quinone + 2 H2O2 + 2 H2O + H(+) [RHEA:10692]
Member: PqqA peptide cyclase (EC 1.21.98.4). Genes: pqqE (HOP40_27985, A0A6M6JQ64)
  [PQQ precursor protein] + S-adenosyl-L-methionine = E-Y cross-linked-[PQQ precursor protein] + 5'-deoxyadenosine + L-methionine + H(+) [RHEA:56836]
Other members. Genes: pqqA (HOP40_27965, A0A6M6JLZ0), pqqB (HOP40_27970, A0A6M6JP08), pqqD (HOP40_27980, A0A6M6JVB5)
